A KEGG organism pathway
Organism: Bacillus bombysepticus (Prokaryotes > Bacteria > Bacilli > Bacillus)
Projected from a reference pathway through KEGG orthologs, so not all of it need apply to this organism.

## Genes
  CY96_25060: glycosyl transferase [K02851; EC 2.7.8.33, 2.7.8.35]
  CY96_27055: serine acetyltransferase [K00640; EC 2.3.1.30]

This pathway is Exopolysaccharide biosynthesis - Bacillus bombysepticus.
KEGG pathway bby00543
Class: Metabolism > Glycan biosynthesis and metabolism
